AGORA2 Corynebacterium accolens ATCC 49725: Histidine metabolism
Organism: Corynebacterium accolens ATCC 49725
15 reactions and 20 genes.

1. ATP phosphoribosyltransferase, EC 2.4.2.17
   ATP + 5-Phospho-alpha-D-ribose 1-diphosphate -> Diphosphate + 1-(5-Phosphoribosyl)-ATP  (cytosol)
   Genes: HMPREF0276_RS07010

2. phosphoribosyl-ATP pyrophosphatase, EC 3.6.1.31
   H2O + 1-(5-Phosphoribosyl)-ATP -> H+ + Diphosphate + 1-(5-Phosphoribosyl)-AMP  (cytosol)
   Genes: HMPREF0276_RS07005 and HMPREF0276_RS05520

3. phosphoribosyl-AMP cyclohydrolase, EC 3.5.4.19
   H2O + 1-(5-Phosphoribosyl)-AMP -> 1-(5-Phosphoribosyl)-5-[(5-phosphoribosylamino)methylideneamino]imidazole-4-carboxamide  (cytosol)
   Genes: HMPREF0276_RS05520 and HMPREF0276_RS07005

4. 1-(5-phosphoribosyl)-5-[(5-phosphoribosylamino)methylideneamino)imidazole-4-carboxamide isomerase, EC 5.3.1.16
   1-(5-Phosphoribosyl)-5-[(5-phosphoribosylamino)methylideneamino]imidazole-4-carboxamide <-> 5-[(5-phospho-1-deoxyribulos-1-ylamino)methylideneamino]-1-(5-phosphoribosyl)imidazole-4-carboxamide  (cytosol)
   Genes: HMPREF0276_RS05505

5. Imidazole-glycerol-3-phosphate synthase, EC 2.4.2.-
   L-glutamine + 5-[(5-phospho-1-deoxyribulos-1-ylamino)methylideneamino]-1-(5-phosphoribosyl)imidazole-4-carboxamide -> 5-Amino-1-(5-Phospho-D-ribosyl)imidazole-4-carboxamide + D-erythro-1-(Imidazol-4-yl)glycerol 3-phosphate + L-glutamate + H+  (cytosol)
   Genes: HMPREF0276_RS05515 and HMPREF0276_RS05500

6. imidazoleglycerol-phosphate dehydratase, EC 4.2.1.19
   D-erythro-1-(Imidazol-4-yl)glycerol 3-phosphate -> H2O + 3-(Imidazol-4-yl)-2-oxopropyl phosphate  (cytosol)
   Genes: HMPREF0276_RS05485

7. Histidinol-phosphate aminotransferase (EC 2.6.1.9)
   2-Oxoglutarate + L-Histidinol phosphate <-> L-glutamate + 3-(Imidazol-4-yl)-2-oxopropyl phosphate  (cytosol)
   Genes: HMPREF0276_RS05480 and (HMPREF0276_RS00880 or HMPREF0276_RS01085)

8. histidinol-phosphatase, EC 3.1.3.15
   H2O + L-Histidinol phosphate -> L-Histidinol + phosphate  (cytosol)
   Genes: HMPREF0276_RS03715 or HMPREF0276_RS05510

9. L-histidinol:NAD+ oxidoreductase
   L-Histidinol + NAD+ <-> H+ + L-Histidinal + NADH  (cytosol)
   Genes: HMPREF0276_RS05475

10. L-histidinal:NAD+ oxidoreductase
   H2O + L-Histidinal + NAD+ -> 2 H+ + L-histidine + NADH  (cytosol)
   Genes: HMPREF0276_RS05475

11. Histidase, EC 4.3.1.3
   L-histidine -> Ammonium + Urocanate  (cytosol)
   Genes: HMPREF0276_RS10125

12. Urocanase, EC 4.2.1.49
   H2O + Urocanate -> 4-Imidazolone-5-propanoate  (cytosol)
   Genes: HMPREF0276_RS10135

13. Imidazolonepropionase, EC 3.5.2.7
   4-Imidazolone-5-propanoate + H2O -> N-Formimidoyl-L-glutamate + H+  (cytosol)
   Genes: HMPREF0276_RS10140

14. formimidoylglutamase, EC 3.5.3.8
   N-Formimidoyl-L-glutamate + H2O + H+ -> Formamide + L-glutamate  (cytosol)
   Genes: HMPREF0276_RS10115

15. Imidazole Acetaldeyde Dehydrogenase, EC 1.2.1.3
   H2O + imidazole-4-acetaldehyde + NAD+ -> 2 H+ + imidazol-4-ylacetate + NADH  (cytosol)
   Genes: HMPREF0276_RS04750 or HMPREF0276_RS07470 or HMPREF0276_RS07600